Protein sumoylation in Trichinella nativa

Class: Protein modification. Proteins placed by automatic annotation (unreviewed entries).

Other members. Genes: hira (T02_10259, A0A0V1LGH6)
